L-valine biosynthesis in Sphingomonas carotinifaciens

Class: Amino-acid biosynthesis. Proteins placed by automatic annotation (unreviewed entries).

Sub-pathway: L-valine from pyruvate
Step 1 of 4: acetolactate synthase (EC 2.2.1.6). Genes: SAMN05216557_101236 (A0A1G7F4P9), SAMN05216557_101237 (A0A1G7F5B3)
  2 pyruvate + H(+) = (2S)-2-acetolactate + CO2 [RHEA:25249]
Step 2 of 4: ketol-acid reductoisomerase (NADP(+)) (EC 1.1.1.86); ketol-acid reductoisomerase [NAD(P)(+)] (EC 1.1.1.383). Genes: ilvC (SAMN05216557_101238, A0A1G7F4V1)
  (2R)-2,3-dihydroxy-3-methylbutanoate + NADP(+) = (2S)-2-acetolactate + NADPH + H(+) [RHEA:22068]
  (2R,3R)-2,3-dihydroxy-3-methylpentanoate + NADP(+) = (S)-2-ethyl-2-hydroxy-3-oxobutanoate + NADPH + H(+) [RHEA:13493]
Step 3 of 4: dihydroxy-acid dehydratase (EC 4.2.1.9). Genes: ilvD (SAMN05216557_102121, A0A1G7I562)
  (2R,3R)-2,3-dihydroxy-3-methylpentanoate = (S)-3-methyl-2-oxopentanoate + H2O [RHEA:27694]
  (2R)-2,3-dihydroxy-3-methylbutanoate = 3-methyl-2-oxobutanoate + H2O [RHEA:24809]
Step 4 of 4: branched-chain-amino-acid transaminase (EC 2.6.1.42). Genes: SAMN05216557_1071 (A0A1G7PM92)
  L-leucine + 2-oxoglutarate = 4-methyl-2-oxopentanoate + L-glutamate [RHEA:18321]
  L-valine + 2-oxoglutarate = 3-methyl-2-oxobutanoate + L-glutamate [RHEA:24813]
  L-isoleucine + 2-oxoglutarate = (S)-3-methyl-2-oxopentanoate + L-glutamate [RHEA:24801]
Step 4 of 4: branched-chain-amino-acid transaminase (EC 2.6.1.42). Genes: SAMN05216557_10131 (A0A1G7EMV9)
  L-isoleucine + 2-oxoglutarate = (S)-3-methyl-2-oxopentanoate + L-glutamate [RHEA:24801]
  L-leucine + 2-oxoglutarate = 4-methyl-2-oxopentanoate + L-glutamate [RHEA:18321]
  L-valine + 2-oxoglutarate = 3-methyl-2-oxobutanoate + L-glutamate [RHEA:24813]
